beta-Alanine metabolism - Alcaligenes ammonioxydans
KEGG pathway aamm00410
Organism: Alcaligenes ammonioxydans (Prokaryotes > Bacteria > Betaproteobacteria > Alcaligenes)
Projected from a reference pathway through KEGG orthologs, so not all of it need apply to this organism.
Class: Metabolism > Metabolism of other amino acids

[Reactions]
* Propenoyl-CoA <=> 3-Hydroxypropionyl-CoA. 3-Hydroxypropionyl-CoA <=> Propenoyl-CoA + H2O (R03045, EC 4.2.1.17). Catalysed by enoyl-CoA hydratase: FE795_15435; 3-hydroxyacyl-CoA dehydrogenase / enoyl-CoA hydratase / 3-hydroxybutyryl-CoA epimerase: FE795_16810.
* 3-Oxopropanoate => Acetyl-CoA. 3-Oxopropanoate + CoA + NAD+ <=> Acetyl-CoA + CO2 + NADH + H+ (R00705, EC 1.2.1.18, 1.2.1.27). Catalysed by malonate-semialdehyde dehydrogenase (acetylating) / methylmalonate-semialdehyde dehydrogenase: FE795_07365, FE795_10310, FE795_11985.
* 3-Oxopropanoate => Acetyl-CoA. 3-Oxopropanoate + CoA + NADP+ <=> Acetyl-CoA + CO2 + NADPH + H+ (R00706, EC 1.2.1.18). Catalysed by malonate-semialdehyde dehydrogenase (acetylating) / methylmalonate-semialdehyde dehydrogenase: FE795_07365, FE795_10310, FE795_11985.
* 3-Oxopropanoate <=> beta-Alanine. L-Alanine + 3-Oxopropanoate <=> Pyruvate + beta-Alanine (R00907, EC 2.6.1.18). Catalysed by beta-alanine--pyruvate transaminase: FE795_13090.
* beta-Alanine => Pantothenate. ATP + (R)-Pantoate + beta-Alanine <=> AMP + Diphosphate + Pantothenate (R02473, EC 6.3.2.1). Catalysed by pantoate--beta-alanine ligase: FE795_14880.
* L-Aspartate => beta-Alanine. L-Aspartate <=> beta-Alanine + CO2 (R00489, EC 4.1.1.11, 4.1.1.15). Catalysed by aspartate 1-decarboxylase: FE795_00350; glutamate decarboxylase: FE795_05660.
* 3-Ureidopropionate <=> beta-Alanine. 3-Ureidopropionate + H2O <=> beta-Alanine + CO2 + Ammonia (R00905, EC 3.5.1.6). Catalysed by beta-ureidopropionase / N-carbamoyl-L-amino-acid hydrolase: FE795_01550, FE795_10020.
* 3-Aminopropanal => beta-Alanine. 3-Aminopropanal + NAD+ + H2O <=> beta-Alanine + NADH + H+ (R00904, EC 1.2.1.3). Catalysed by aldehyde dehydrogenase (NAD+): FE795_03425.
* 4-Aminobutyraldehyde => 4-Aminobutanoate. 4-Aminobutyraldehyde + NAD+ + H2O <=> 4-Aminobutanoate + NADH + H+ (R02549, EC 1.2.1.3). Catalysed by aldehyde dehydrogenase (NAD+): FE795_03425.
